Phytohormone action > jasmonic acid > conjugation and degradation > jasmonoyl-amino acid synthetase (JAR1)
Eragrostis curvula, MapMan bin assignment (PLAZA 5.0)

Identifier: 11.7.3.2
Parent bin: Phytohormone action > jasmonic acid > conjugation and degradation

Genes assigned to this bin (4):
EJB05_05706 EJB05_32628 EJB05_05713 EJB05_36311
